Drug-mediated inhibition of MET activation

Organism: Xenopus tropicalis
Source: Reactome R-XTR-9734091

Inferred computationally, by protein orthology, from the curated human pathway; names of forms and residue numbers follow that pathway's proteins.

Parent pathway: Negative regulation of MET activity

References, PMID: 29674709

Steps (the source gives no order):

Step 1: Anti-MET recombinant therapeutic antibodies bind MET
Anti-MET MAbs [extracellular region] + MET [plasma membrane] => Anti-MET MAbs:MET [plasma membrane]
Where:
  Anti-MET MAbs = any of MetMAb (8966), LY-2875358 (7748), ARGX-111 (C113802), SAIT301 (C119619)
  Anti-MET MAbs:MET = complex of Anti-MET MAbs, MET
References, PMID: 23208509, 29674709, 23882082, 25231402, 24722284, 26141862

Step 2: Anti-MET small tyrosine kinase inhibitors bind MET
2 Anti-MET TKIs [cytosol] + HGF:MET dimer [plasma membrane] => HGF:MET dimer:TKIs [plasma membrane]
Where:
  Anti-MET TKIs = any of AMG-337, BMS-777607, XL184, INC280, PF2341066, XL 880, MGCD-265, E-7050, MK-2461, PHA-665752, AZD-6094, SGX-523, SU11274, tepotinib, MP470, OMO-1, ARQ-197
  AMG-337 = AMG-337 [Guide to Pharmacology:8913]
  BMS-777607 = BMS-777607 [Guide to Pharmacology:7953]
  XL184 = cabozantinib [Guide to Pharmacology:5887]
  INC280 = capmatinib [Guide to Pharmacology:7904]
  PF2341066 = crizotinib [Guide to Pharmacology:4903]
  XL 880 = foretinib [Guide to Pharmacology:5679]
  MGCD-265 = glesatinib [Guide to Pharmacology:9133]
  E-7050 = golvatinib [Guide to Pharmacology:7956]
  MK-2461 = MK-2461 [Guide to Pharmacology:7962]
  PHA-665752 = PHA-665752 [Guide to Pharmacology:5700]
  AZD-6094 = savolitinib [Guide to Pharmacology:9918]
  SGX-523 = SGX-523 [Guide to Pharmacology:5709]
  SU11274 = SU11274 [Guide to Pharmacology:5057]
  tepotinib = tepotinib [Guide to Pharmacology:8293]
  MP470 = amuvatinib [Guide to Pharmacology:7932]
  OMO-1 = OMO-1 [Guide to Pharmacology:10507]
  ARQ-197 = tivantinib [Guide to Pharmacology:7948]
  HGF:MET dimer = complex of 2 HGF dimer:MET
  HGF dimer:MET = complex of HGF dimer, MET
  HGF dimer = complex of HGF(495-728), HGF(32-494)
  HGF:MET dimer:TKIs = complex of 2 Anti-MET TKIs, HGF:MET dimer
References, PMID: 29674709, 17483355, 24700742, 31940916, 14612533, 19934279, 25248999, 14500382, 20145145, 19808973, 21926191, 25148209, 33731699, 21655918, 27196782, 19260711, 24326130, 24233399, 30934578, 17325667, 23532890, 20484018, 28131876, 21918175, 28765324, 19832844

Participating genes (6): 7748, 8966, C113802, C119619, hgf, met